Organism: Rhodobacter sphaeroides 2.4.1
Source: GCF_000012905Cyc 28.1 (computationally predicted pathway/genome database)

Reaction steps:
1. L-aspartate + ammonium + ATP => H+ + L-asparagine + diphosphate + AMP (EC 6.3.1.1)
   enzyme: putative asparagine synthetase, encoded by asnB (RSP_2557)
   enzyme: Asparagine synthase (glutamine-hydrolyzing), encoded by RSP_7386

Genes (2): asnB, RSP_7386

This is the pathway L-asparagine biosynthesis II

Identifier: ASPARAGINESYN-PWY
Synonyms: L-asparagine - L-aspartate pathway
Pathway class: L-asparagine Biosynthesis
Part of: superpathway of L-asparagine biosynthesis
Evidence: computational
